A KEGG organism pathway
Organism: Mastomys coucha (southern multimammate mouse) (Eukaryotes > Animals > Mammals > Rodents)
Genes are placed on KEGG's reference pathway by orthology. The organism may not use every step.

## Interactions and regulation (reference wiring, genes placed by orthology)
  Retinoate/9-cis-Retinoic acid has lost its interaction with the complex of Rarb + Rxra/Rxrb/Rxrg.
  The complex of Rassf1 + Rassf5 has lost its interaction with Stk4.
  116096224 [CDKN2A] has lost its interaction with the complex of Cdk4/Cdk6 + Ccnd1.
  The complex of Cdk4/Cdk6 + Ccnd1 phosphorylates Rb1.
  Kras activates Rassf1, Pik3cb group (Pik3cb, Pik3ca, Pik3cd, Pik3r2, Pik3r1, Pik3r3) and Braf/Raf1/Araf.
  Rassf1 binds Rassf5.
  Rassf1 has lost its interaction with Ccnd1.
  Pik3cb group activates Phosphatidylinositol-3,4,5-trisphosphate.
  Phosphatidylinositol-3,4,5-trisphosphate activates Akt1/Akt2/Akt3 and Pdpk1.
  Pdpk1 activates Akt1/Akt2/Akt3 by phosphorylation.
  Akt1/Akt2/Akt3 inhibits Bad, Casp9 and Foxo3 by phosphorylation.
  Braf/Raf1/Araf activates Map2k1/Map2k2 by phosphorylation.
  Map2k1/Map2k2 activates Mapk6/Mapk1/Mapk3 by phosphorylation.
  Mapk6/Mapk1/Mapk3 induces expression of Ccnd1.
  E2f1/E2f2/E2f3 dissociates from Rb1.
  Egf activates Egfr and Erbb2.
  Erbb2 activates Grb2 and Pik3cb/Pik3ca/Pik3cd.
  Erbb2 activates Plcg1/Plcg2 by phosphorylation.
  Grb2 activates Sos1/Sos2.
  Sos1/Sos2 activates Kras/Nras.
  Kras/Nras activates Braf/Raf1/Araf.
  Plcg1/Plcg2 activates Calcium cation and Diacylglycerol.
  Diacylglycerol activates Prkca/Prkcb/Prkcg.
  Prkca/Prkcb/Prkcg activates Braf/Raf1/Araf.
  Calcium cation activates Prkca/Prkcb/Prkcg.
  Pik3cb/Pik3ca/Pik3cd activates Phosphatidylinositol-3,4,5-trisphosphate.
  Egfr activates Grb2 and Pik3cb/Pik3ca/Pik3cd.
  Egfr activates Plcg1/Plcg2 by phosphorylation.
  Tgfa activates Egfr and Erbb2.
  Hgf activates Met.
  Met activates Grb2 and Pik3cb/Pik3ca/Pik3cd.
  Tp53 has lost its interaction with Cdkn1a, Gadd45b/Gadd45g/Gadd45a, Bax, Bak1, Ddb2 and Polk.
  Eml4/Alk activates Pik3cb/Pik3ca/Pik3cd and Jak3.
  Eml4/Alk indirectly activates Kras/Nras.
  Jak3 activates Stat3/Stat5b/116078736 [STAT5A] by phosphorylation.
  Kif5a group (Kif5a, Kif5b, Kif5c, Ret) is linked to Kras/Nras (relation type not given).

## Genes
  Pik3r2 (116069491): phosphatidylinositol 3-kinase regulatory subunit beta [K02649]
  Jak3 (116069528): tyrosine-protein kinase JAK3 [K11218; EC 2.7.10.2]
  Plcg2 (116070251): 1-phosphatidylinositol 4,5-bisphosphate phosphodiesterase gamma-2 isoform X1 [K05859; EC 3.1.4.11]
  Egfr (116071392): epidermal growth factor receptor [K04361; EC 2.7.10.1]
  Rassf1 (116072255): ras association domain-containing protein 1 isoform X1 [K09850]
  Fhit (116073023): bis(5'-adenosyl)-triphosphatase isoform X1 [K01522; EC 3.6.1.29]
  Mapk6 (116073648): mitogen-activated protein kinase 6 [K04371; EC 2.7.11.24]
  Map2k1 (116073764): dual specificity mitogen-activated protein kinase kinase 1 [K04368; EC 2.7.12.2]
  Araf (116073820): serine/threonine-protein kinase A-Raf [K08845; EC 2.7.11.1]
  Pik3cb (116073929): phosphatidylinositol 4,5-bisphosphate 3-kinase catalytic subunit beta isoform isoform X1 [K00922; EC 2.7.1.153]
  Rxrb (116074254): retinoic acid receptor RXR-beta isoform X1 [K08525]
  Bak1 (116075029): bcl-2 homologous antagonist/killer [K14021]
  Cdkn1a (116075178): cyclin-dependent kinase inhibitor 1 [K06625]
  Foxo3 (116075286): forkhead box protein O3 [K09408]
  Cdk4 (116075684): cyclin-dependent kinase 4 [K02089; EC 2.7.11.22]
  Gadd45b (116075868): growth arrest and DNA damage-inducible protein GADD45 beta [K04402]
  Map2k2 (116076013): dual specificity mitogen-activated protein kinase kinase 2 isoform X1 [K04369; EC 2.7.12.2]
  Kif5a (116076048): kinesin heavy chain [K10396; EC 5.6.1.3]
  Grb2 (116076719): growth factor receptor-bound protein 2 [K04364]
  Prkca (116076783): protein kinase C alpha type isoform X1 [K02677; EC 2.7.11.13]
  Stat3 (116076801): signal transducer and activator of transcription 3 isoform X1 [K04692]
  Tp53 (116077116): cellular tumor antigen p53 isoform X1 [K04451]
  Erbb2 (116077605): receptor tyrosine-protein kinase erbB-2 isoform X1 [K05083; EC 2.7.10.1]
  Pdpk1 (116078189): 3-phosphoinositide-dependent protein kinase 1 isoform X1 [K06276; EC 2.7.11.1]
  Stat5b (116078734): signal transducer and activator of transcription 5B [K11224]
  116078736: signal transducer and activator of transcription 5A [K11223]
  Akt1 (116079779): RAC-alpha serine/threonine-protein kinase [K04456; EC 2.7.11.1]
  Eml4 (116080363): echinoderm microtubule-associated protein-like 4 isoform X1 [K15420]
  Sos1 (116080813): son of sevenless homolog 1 [K03099]
  Alk (116080916): ALK tyrosine kinase receptor isoform X1 [K05119; EC 2.7.10.1]
  Sos2 (116080934): son of sevenless homolog 2 isoform X1 [K03099]
  E2f3 (116081717): transcription factor E2F3 isoform X1 [K06620]
  Gadd45g (116081743): growth arrest and DNA damage-inducible protein GADD45 gamma [K04402]
  Polk (116083555): DNA polymerase kappa isoform X1 [K03511; EC 2.7.7.7]
  Pik3r1 (116083721): phosphatidylinositol 3-kinase regulatory subunit alpha isoform X1 [K02649]
  Rarb (116084258): retinoic acid receptor beta isoform X1 [K08528]
  Rb1 (116085075): retinoblastoma-associated protein [K06618]
  Mapk1 (116085641): mitogen-activated protein kinase 1 [K04371; EC 2.7.11.24]
  Kif5b (116086810): kinesin-1 heavy chain isoform X1 [K10396; EC 5.6.1.3]
  Rxra (116089888): retinoic acid receptor RXR-alpha isoform X1 [K08524]
  Kif5c (116090151): kinesin heavy chain [K10396; EC 5.6.1.3]
  Ddb2 (116090466): DNA damage-binding protein 2 isoform X1 [K10140]
  E2f1 (116091213): transcription factor E2F1 [K17454]
  Plcg1 (116091317): 1-phosphatidylinositol 4,5-bisphosphate phosphodiesterase gamma-1 isoform X1 [K01116; EC 3.1.4.11]
  Stk4 (116091355): serine/threonine-protein kinase 4 isoform X1 [K04411]
  Nras (116093530): GTPase NRas [K07828]
  Egf (116093773): pro-epidermal growth factor [K04357]
  Pik3ca (116095058): phosphatidylinositol 4,5-bisphosphate 3-kinase catalytic subunit alpha isoform isoform X1 [K00922; EC 2.7.1.153]
  E2f2 (116095785): transcription factor E2F2 [K09389]
  116096224: cyclin-dependent kinase inhibitor 2A [K06621]
  Pik3r3 (116096465): phosphatidylinositol 3-kinase regulatory subunit gamma isoform X1 [K02649]
  Casp9 (116096967): caspase-9 [K04399; EC 3.4.22.62]
  Pik3cd (116097037): phosphatidylinositol 4,5-bisphosphate 3-kinase catalytic subunit delta isoform isoform X1 [K00922; EC 2.7.1.153]
  Cdk6 (116097440): cyclin-dependent kinase 6 [K02091; EC 2.7.11.22]
  Hgf (116097489): hepatocyte growth factor isoform X1 [K05460]
  Met (116098601): hepatocyte growth factor receptor isoform X1 [K05099; EC 2.7.10.1]
  Braf (116098774): serine/threonine-protein kinase B-raf isoform X1 [K04365; EC 2.7.11.1]
  Rassf5 (116098819): ras association domain-containing protein 5 isoform X1 [K08015]
  Gadd45a (116099018): growth arrest and DNA damage-inducible protein GADD45 alpha [K04402]
  Tgfa (116099176): protransforming growth factor alpha isoform X1 [K08774]
  Raf1 (116099433): RAF proto-oncogene serine/threonine-protein kinase isoform X1 [K04366; EC 2.7.11.1]
  Ret (116099474): proto-oncogene tyrosine-protein kinase receptor Ret [K05126; EC 2.7.10.1]
  Kras (116099791): GTPase KRas isoform X1 [K07827]
  Prkcg (116101512): protein kinase C gamma type isoform X1 [K19663; EC 2.7.11.13]
  Akt2 (116101889): RAC-beta serine/threonine-protein kinase [K04456; EC 2.7.11.1]
  Bax (116102201): apoptosis regulator BAX isoform X1 [K02159]
  Prkcb (116102917): protein kinase C beta type isoform X1 [K19662; EC 2.7.11.13]
  Mapk3 (116102969): mitogen-activated protein kinase 3 [K04371; EC 2.7.11.24]
  Rxrg (116103078): retinoic acid receptor RXR-gamma isoform X1 [K08526]
  Ccnd1 (116103285): G1/S-specific cyclin-D1 isoform X1 [K04503]
  Bad (116103467): bcl2-associated agonist of cell death isoform X1 [K02158]
  Akt3 (116104026): RAC-gamma serine/threonine-protein kinase isoform X1 [K04456; EC 2.7.11.1]

## Compounds on the reference map, across all species
Calcium cation; Diacylglycerol; Retinoate; D-myo-Inositol 1,4,5-trisphosphate; Phosphatidylinositol-3,4,5-trisphosphate; 9-cis-Retinoic acid

This pathway is Non-small cell lung cancer - Mastomys coucha (southern multimammate mouse).
KEGG pathway mcoc05223
Class: Human Diseases > Cancer: specific types

Lung cancer is a leading cause of cancer death among men and women in industrialized countries. Non-small-cell lung cancer (NSCLC) accounts for approximately 85% of lung cancer and represents a heterogeneous group of cancers, consisting mainly of squamous cell (SCC), adeno (AC) and large-cell carcinoma. Molecular mechanisms altered in NSCLC include activation of oncogenes, such as K-RAS, EGFR and EML4-ALK, and inactivation of tumorsuppressor genes, such as p53, p16INK4a, RAR-beta, and RASSF1. Point mutations within the K-RAS gene inactivate GTPase activity and the p21-RAS protein continuously transmits growth signals to the nucleus. Mutations or overexpression of EGFR leads to a proliferative advantage. EML4-ALK fusion leads to constitutive ALK activation, which causes cell proliferation, invasion, and inhibition of apoptosis. Inactivating mutation of p53 can lead to more rapid proliferation and reduced apoptosis. The protein encoded by the p16INK4a inhibits formation of CDK-cyclin-D complexes by competitive binding of CDK4 and CDK6. Loss of p16INK4a expression is a common feature of NSCLC. RAR-beta is a nuclear receptor that bears vitamin-A-dependent transcriptional activity. RASSF1A is able to form heterodimers with Nore-1, an RAS effector.Therefore loss of RASSF1A might shift the balance of RAS activity towards a growth-promoting effect.

## Diseases
  Non-small cell lung cancer (H00014)

## Related pathways
  MAPK signaling pathway; ErbB signaling pathway; Ras signaling pathway; Calcium signaling pathway; Cell cycle; p53 signaling pathway; PI3K-Akt signaling pathway
